Clusters of the STRING functional association network
Organism: Chlamydomonas reinhardtii
Each line gives the genes, then the name.

CUTC, CHLRE_17g744897v5, CHLRE_16g682369v5, CHLRE_16g686250v5, CHLRE_16g675200v5, CHLRE_15g643500v5, CHLRE_14g611200v5, CHLRE_14g629650v5, CHLRE_13g576700v5, CHLRE_12g507500v5, CHLRE_12g522400v5, CHLRE_11g477050v5, CHLRE_10g421021v5, CHLRE_10g422201v5, MOC2, CHLRE_10g466450v5, CHLRE_09g391353v5, CHLRE_09g397475v5, CHLRE_09g399552v5, CHLRE_09g406400v5, CHLRE_09g411950v5, ERM3, CHLRE_08g377750v5, CHLRE_06g289900v5, CHLRE_06g303483v5, CHLRE_06g305700v5, PSRP-1, CHLRE_04g217917v5, CHLRE_04g217953v5, CHLRE_03g144747v5, CHLRE_03g144607v5, CHLRE_03g149201v5, CHLRE_03g193100v5, CHLRE_03g197100v5, CHLRE_02g103450v5, CHLRE_02g108350v5, CHLRE_02g113450v5, CHLRE_02g146200v5, CHLRE_02g146629v5, CHLRE_01g041256v5, PRPL18, PRPS21, CUTA1, PSRP-3, A8IH52_CHLRE, PSRP-4, PRPS6, PRPS20, PRPL35, RB38 -> Mixed, incl. Myb domain, and Ion influx/efflux at host-pathogen interface
CUTC, CHLRE_17g744897v5, CHLRE_16g682369v5, CHLRE_16g686250v5, CHLRE_16g675200v5, CHLRE_15g643500v5, CHLRE_14g611200v5, CHLRE_14g629650v5, CHLRE_13g576700v5, CHLRE_12g507500v5, CHLRE_12g522400v5, CHLRE_11g477050v5, CHLRE_10g422201v5, MOC2, CHLRE_10g466450v5, CHLRE_09g391353v5, CHLRE_09g399552v5, CHLRE_09g406400v5, CHLRE_09g411950v5, ERM3, CHLRE_08g377750v5, CHLRE_06g289900v5, CHLRE_06g303483v5, CHLRE_06g305700v5, PSRP-1, CHLRE_04g217917v5, CHLRE_04g217953v5, CHLRE_03g144607v5, CHLRE_03g149201v5, CHLRE_03g193100v5, CHLRE_02g103450v5, CHLRE_02g108350v5, CHLRE_02g146200v5, CHLRE_02g146629v5, CHLRE_01g041256v5, PRPL18, PRPS21, CUTA1, PSRP-3, A8IH52_CHLRE, PSRP-4, PRPS6, PRPS20, PRPL35, RB38 -> Mixed, incl. Ion influx/efflux at host-pathogen interface, and Myb domain
CUTC, CHLRE_17g744897v5, CHLRE_16g682369v5, CHLRE_16g675200v5, CHLRE_15g643500v5, CHLRE_14g611200v5, CHLRE_14g629650v5, CHLRE_13g576700v5, CHLRE_12g507500v5, CHLRE_11g477050v5, CHLRE_10g422201v5, MOC2, CHLRE_10g466450v5, CHLRE_09g391353v5, CHLRE_09g406400v5, CHLRE_09g411950v5, ERM3, CHLRE_08g377750v5, CHLRE_06g289900v5, CHLRE_06g303483v5, CHLRE_06g305700v5, PSRP-1, CHLRE_04g217917v5, CHLRE_04g217953v5, CHLRE_03g144607v5, CHLRE_03g149201v5, CHLRE_03g193100v5, CHLRE_02g103450v5, CHLRE_02g146200v5, CHLRE_01g041256v5, PRPL18, PRPS21, CUTA1, PSRP-3, A8IH52_CHLRE, PSRP-4, PRPS6, PRPS20, PRPL35, RB38 -> Mixed, incl. Ion influx/efflux at host-pathogen interface, and Ion transport by P-type ATPases
CUTC, CHLRE_17g744897v5, CHLRE_16g682369v5, CHLRE_16g675200v5, CHLRE_15g643500v5, CHLRE_14g611200v5, CHLRE_14g629650v5, CHLRE_13g576700v5, CHLRE_12g507500v5, CHLRE_11g477050v5, CHLRE_10g422201v5, MOC2, CHLRE_10g466450v5, CHLRE_09g406400v5, ERM3, CHLRE_08g377750v5, CHLRE_06g303483v5, CHLRE_06g305700v5, PSRP-1, CHLRE_04g217917v5, CHLRE_04g217953v5, CHLRE_03g144607v5, CHLRE_03g193100v5, CHLRE_02g146200v5, CHLRE_01g041256v5, PRPL18, PRPS21, CUTA1, PSRP-3, A8IH52_CHLRE, PSRP-4, PRPS6, PRPS20, PRPL35, RB38 -> Mixed, incl. Ion influx/efflux at host-pathogen interface, and Transcription termination factor, mitochondrial/chloroplastic
CHLRE_17g744897v5, CHLRE_14g611200v5, MOC2, CHLRE_10g466450v5, PSRP-1, CHLRE_04g217917v5, CHLRE_02g146200v5, PRPL18, PRPS21, PSRP-3, A8IH52_CHLRE, PSRP-4, PRPS6, PRPS20, PRPL35, RB38 -> Mixed, incl. Transcription termination factor, mitochondrial/chloroplastic, and Small ribosomal subunit rRNA binding
CHLRE_14g611200v5, MOC2, PSRP-1, PRPL18, PRPS21, PSRP-3, PSRP-4, PRPS6, PRPS20, PRPL35, RB38 -> Mixed, incl. Mitochondrial termination factor repeats, and Small ribosomal subunit rRNA binding
PRPL18, PRPS21, PSRP-3, PRPS6, PRPS20, PRPL35 -> Mixed, incl. Ribosomal protein S6, and 5S rRNA binding
CHLRE_16g666400v5, CHLRE_09g406851v5, MAD2, CHLRE_07g351450v5, CHLRE_04g215750v5 -> Spindle checkpoint signaling
CHLRE_16g682369v5, CHLRE_16g675200v5, CHLRE_15g643500v5, CHLRE_14g629650v5, CHLRE_13g576700v5, CHLRE_11g477050v5, CHLRE_10g422201v5, CHLRE_09g406400v5, ERM3, CHLRE_08g377750v5, CHLRE_06g305700v5, CHLRE_01g041256v5 -> Ion influx/efflux at host-pathogen interface, and P-type ATPase, subfamily IB
CHLRE_14g629650v5, CHLRE_11g477050v5, CHLRE_10g422201v5, CHLRE_09g406400v5, CHLRE_08g377750v5, CHLRE_06g305700v5, CHLRE_01g041256v5 -> Ion influx/efflux at host-pathogen interface, and P-type ATPase, subfamily IB
CHLRE_36g759647v5, DNJ1, DNJ33, CPN60B1, CHLRE_16g695600v5, CHLRE_16g657400v5, CHLRE_16g690400v5, HSP70E, CHLRE_14g613600v5, CHLRE_12g535700v5, CDJ6, CHLRE_12g551500v5, CHLRE_12g543477v5, CHLRE_11g467575v5, CHLRE_10g420100v5, HSP70C, CHLRE_09g391578v5, HSP70F, CHLRE_09g416100v5, CDJ2, CHLRE_07g318600v5, CDJ5, CHLRE_06g262977v5, CHLRE_06g308150v5, CHLRE_04g231222v5, CLPB3, CHLRE_02g091400v5, CHLRE_02g141186v5, CHLRE_01g009450v5, CDJ3, HSF1, HSP70B, DNJ25, CPN10, DNJ34, CPN60B2, HSP90A, DNJ18, HSP70A, cpn60C, HSP90C, CDJ1, CGE1 -> Mixed, incl. Protein refolding, and DnaJ domain, conserved site
CHLRE_36g759647v5, DNJ1, DNJ33, CPN60B1, CHLRE_16g657400v5, HSP70E, CHLRE_14g613600v5, CHLRE_12g535700v5, CDJ6, CHLRE_12g551500v5, CHLRE_12g543477v5, CHLRE_11g467575v5, HSP70C, CHLRE_09g391578v5, HSP70F, CHLRE_09g416100v5, CDJ2, CDJ5, CHLRE_06g262977v5, CHLRE_06g308150v5, CHLRE_04g231222v5, CLPB3, CHLRE_02g141186v5, CHLRE_01g009450v5, CDJ3, HSF1, HSP70B, DNJ25, CPN10, DNJ34, CPN60B2, HSP90A, HSP70A, cpn60C, HSP90C, CDJ1, CGE1 -> Mixed, incl. Protein refolding, and Heat shock protein 70 family
CHLRE_36g759647v5, DNJ1, CPN60B1, CHLRE_16g657400v5, HSP70E, CHLRE_14g613600v5, CHLRE_12g535700v5, CDJ6, CHLRE_12g543477v5, HSP70C, CHLRE_09g391578v5, HSP70F, CDJ2, CDJ5, CHLRE_06g262977v5, CHLRE_06g308150v5, CHLRE_04g231222v5, CLPB3, CHLRE_02g141186v5, CHLRE_01g009450v5, CDJ3, HSF1, HSP70B, CPN10, DNJ34, CPN60B2, HSP90A, HSP70A, cpn60C, HSP90C, CDJ1, CGE1 -> Mixed, incl. Protein refolding, and Heat shock protein 70 family
DNJ1, CHLRE_16g657400v5, HSP70E, CHLRE_14g613600v5, CHLRE_12g535700v5, CDJ6, HSP70C, CHLRE_09g391578v5, HSP70F, CDJ2, CDJ5, CHLRE_06g262977v5, CLPB3, CHLRE_01g009450v5, CDJ3, HSF1, HSP70B, DNJ34, HSP90A, HSP70A, cpn60C, HSP90C, CDJ1, CGE1 -> Mixed, incl. Heat shock protein 70 family, and Protein refolding
DNJ1, CHLRE_16g657400v5, HSP70E, CHLRE_14g613600v5, CHLRE_12g535700v5, CDJ6, HSP70F, CDJ2, CDJ5, CHLRE_06g262977v5, CHLRE_01g009450v5, CDJ3, HSF1, HSP70B, HSP90A, HSP70A, HSP90C, CDJ1, CGE1 -> Mixed, incl. Heat shock protein 70 family, and Chaperone DnaJ
DNJ1, HSP70E, CHLRE_14g613600v5, HSP70F, CDJ2, CDJ5, CHLRE_06g262977v5, HSF1, HSP70B, HSP90A, HSP70A, HSP90C, CDJ1, CGE1 -> Mixed, incl. Heat shock protein 70 family, and DnaJ central domain
DNJ1, HSP70E, CHLRE_14g613600v5, HSP70F, CHLRE_06g262977v5, HSF1, HSP90A, HSP70A -> Heat shock protein 70 family, and Heat shock factor
CDJ2, CDJ5, HSP70B, HSP90C, CDJ1, CGE1 -> Mixed, incl. Chaperone DnaK, and DnaJ central domain
HSP70C, CHLRE_09g391578v5, CLPB3, DNJ34, cpn60C -> Mixed, incl. Chaperone DnaK, and Sucrose-6F-phosphate phosphohydrolase
CHLRE_12g483650v5, CYCB1, CHLRE_07g313500v5, CHLRE_06g264150v5, CHLRE_04g221301v5 -> Cyclin, and Nuclear pore complex protein NUP214
CHLRE_12g513600v5, CHLRE_12g560650v5, CHLRE_10g458700v5, CHLRE_08g358539v5, A0A2K3DHL3, CHLRE_08g384864v5, CHLRE_07g321850v5, CHLRE_06g256500v5, CHLRE_06g262950v5, CYN51, SSA15, CHLRE_03g199300v5, CHLRE_02g096601v5, CHLRE_02g118450v5, CYN40, A8ITQ1_CHLRE, A8IVK8_CHLRE -> Mixed, incl. HSP90 chaperone cycle for steroid hormone receptors (SHR) in the presence of ligand, and Activator of Hsp90 ATPase, Aha1
CHLRE_12g513600v5, CHLRE_08g358539v5, A0A2K3DHL3, CHLRE_08g384864v5, CHLRE_07g321850v5, CHLRE_06g256500v5, CYN51, CHLRE_03g199300v5, CHLRE_02g096601v5, CHLRE_02g118450v5, CYN40, A8ITQ1_CHLRE -> Mixed, incl. Activator of Hsp90 ATPase, Aha1, and Chaperone-mediated protein complex assembly
CHLRE_12g513600v5, CHLRE_08g384864v5, CYN51, CHLRE_03g199300v5, A8ITQ1_CHLRE -> CS domain, and Activator of Hsp90 ATPase, Aha1
CHLRE_43g760497v5, HSP22B, HSP22D, HSP22G, HSP22A, HSP22C -> Hsp20/alpha crystallin family, and Clp, repeat (R) domain
CLPT1, HSP33, CHLRE_17g739752v5, CLPX, CHLRE_16g663280v5, CHLRE_14g619100v5, CHLRE_12g510900v5, CLPP2, CHLRE_12g521400v5, CHLRE_12g533351v5, CHLRE_08g358562v5, CHLRE_02g147850v5, CHLRE_02g143307v5, CHLRE_01g019850v5, CLPR3, CLPP4, CPN23, CLPP5, CLPR6, CLPR2, A8IV05_CHLRE, A8IVX4_CHLRE, CLPR4, A8J175_CHLRE, CLPS4, CPN11, A8JB80_CHLRE, CLPT2, clpP -> ATP-dependent peptidase activity, and Clp ATPase, C-terminal
CLPX, CHLRE_14g619100v5, CLPP2, CHLRE_12g533351v5, CHLRE_08g358562v5, CHLRE_02g143307v5, CLPR3, CLPP4, CPN23, CLPP5, CLPR6, CLPR2, CLPR4, CLPS4, CPN11, clpP -> Clp protease, and Chaperonin GroES, conserved site
CHLRE_14g619100v5, CHLRE_08g358562v5, CLPR3, CLPP4, CPN23, CLPP5, CLPR6, CLPR2, CLPR4, CPN11, clpP -> Clp protease, and Chaperonin GroES, conserved site
CHLRE_14g619100v5, CLPR3, CLPP4, CLPP5, CLPR6, clpP -> Clp protease
HSP33, CHLRE_16g663280v5, CHLRE_12g510900v5, CHLRE_12g521400v5, CHLRE_02g147850v5, CHLRE_01g019850v5, A8IV05_CHLRE, A8IVX4_CHLRE, A8J175_CHLRE, A8JB80_CHLRE -> Mixed, incl. Glycosyltransferase HPAT/SRGT1-like, and Clp ATPase, C-terminal
CHLRE_12g510900v5, CHLRE_02g147850v5, CHLRE_01g019850v5, A8IV05_CHLRE, A8J175_CHLRE -> Clp ATPase, C-terminal, and Glycosyltransferase HPAT/SRGT1-like
CHLRE_17g698150v5, CHLRE_17g711550v5, CHLRE_17g742350v5, CHLRE_11g467772v5, CHLRE_10g466200v5, CHLRE_08g385650v5, CHLRE_06g288600v5, CYCD2, CHLRE_02g120250v5, E2F1, CDKG1, MAT3, CDKA1, CKS1, CYCA1, CDKB1, WEE1, DP1 -> Cyclin-dependent protein kinase holoenzyme complex, and E2F/DP family winged-helix DNA-binding domain
CHLRE_17g720000v5, CHLRE_16g671750v5, CHLRE_12g492850v5, CHLRE_12g523150v5, CCT6, CHLRE_09g405350v5, CCT2, PFD2, CHLRE_06g291900v5, CCT4, CHLRE_03g178200v5, CCT7, PFD1, CCT8, CCT3, CCT1, A8IJG5_CHLRE, CCT5, A8J814_CHLRE, A8JGY0_CHLRE -> Chaperonin-mediated protein folding
CHLRE_17g720000v5, CHLRE_12g492850v5, CCT6, CCT2, CCT4, CHLRE_03g178200v5, CCT7, CCT8, CCT3, CCT1, CCT5 -> Association of TriC/CCT with target proteins during biosynthesis
CCT6, CCT2, CCT7, CCT8, CCT3 -> Chaperonin TCP-1, conserved site
CYCD2, E2F1, CDKG1, MAT3, CDKA1, CKS1, CYCA1, CDKB1, WEE1, DP1 -> Cyclin, and E2F/DP family winged-helix DNA-binding domain
CYCD2, E2F1, CDKG1, MAT3, DP1 -> E2F/DP family winged-helix DNA-binding domain, and Retinoblastoma-associated protein B domain
CHLRE_16g671750v5, CHLRE_12g523150v5, PFD2, PFD1, A8IJG5_CHLRE -> Prefoldin complex
HSP90B, CHLRE_17g723150v5, CHLRE_17g725350v5, CHLRE_16g656551v5, SEC63, CHLRE_16g675602v5, GTR26, GTR22, CHLRE_12g523340v5, CHLRE_12g550300v5, CHLRE_12g541211v5, HSP70G, CHLRE_09g387245v5, CHLRE_09g397586v5, CHLRE_08g368450v5, SEC61B, CHLRE_07g318900v5, CHLRE_07g326626v5, CHLRE_07g326600v5, GTR25, CHLRE_07g353650v5, CHLRE_07g357900v5, CHLRE_06g291550v5, CHLRE_05g233303v5, CHLRE_03g164800v5, CHLRE_03g165250v5, GLH1, CHLRE_03g194700v5, BIP2, CHLRE_02g098800v5, DNJ8, EZY23, CRT2, PDI2, A8HSJ6_CHLRE, DAD1, A8I5F7_CHLRE, ERJ1, BIP1, A8I8A6_CHLRE, SEC62, SEC61A, PDI4, A8ITY1_CHLRE, A8J5B5_CHLRE, PDI3, A8JE83_CHLRE, PDI -> Protein processing in endoplasmic reticulum, and Protein disulfide isomerase activity
HSP90B, CHLRE_17g723150v5, CHLRE_17g725350v5, CHLRE_16g656551v5, HSP70G, CHLRE_07g318900v5, CHLRE_07g326626v5, CHLRE_07g326600v5, CHLRE_07g353650v5, CHLRE_07g357900v5, CHLRE_06g291550v5, CHLRE_05g233303v5, CHLRE_03g165250v5, GLH1, CHLRE_03g194700v5, BIP2, CHLRE_02g098800v5, DNJ8, CRT2, PDI2, A8HSJ6_CHLRE, ERJ1, BIP1, PDI4, A8ITY1_CHLRE, PDI3, PDI -> Protein disulfide isomerase activity, and Endoplasmic reticulum lumen
HSP90B, CHLRE_17g723150v5, CHLRE_17g725350v5, CHLRE_16g656551v5, HSP70G, CHLRE_07g326626v5, CHLRE_07g326600v5, CHLRE_07g353650v5, CHLRE_07g357900v5, CHLRE_06g291550v5, CHLRE_05g233303v5, CHLRE_03g165250v5, GLH1, CHLRE_03g194700v5, BIP2, CHLRE_02g098800v5, CRT2, PDI2, BIP1, PDI4, PDI3, PDI -> Protein disulfide isomerase activity, and Endoplasmic reticulum lumen
